# RNA processing > ribonuclease activities > protein-only ribonuclease (RNase P)

Organism: Lotus japonicus
Source: MapMan bin assignment (PLAZA 5.0)

Genes assigned to this bin (4):
- Lj1g0022340
- Lj3g0007883
- Lj3g0016547
- Lj4g0020920

Identifier: 16.6.2
Parent bin: RNA processing > ribonuclease activities
